One subsystem of AGORA2 Rubrobacter xylanophilus DSM 9941, a genome-scale metabolic model of Rubrobacter xylanophilus DSM 9941, version 2.01: 137 reactions and 106 genes.

1. 1,2 diacylglycerol transport (extracellular to cytoplasm, n-C18:0)
   1,2-Diacyl-sn-glycerol (dioctadecanoyl, n-C18:0) [extracellular space] -> 1,2-Diacyl-sn-glycerol (dioctadecanoyl, n-C18:0) [cytosol]

2. S-Propane-1,2-diol facilitated transport
   (S)-propane-1,2-diol [extracellular space] <-> (S)-propane-1,2-diol [cytosol]

3. 3-Hydroxyphenylacetate transport in via proton symport reversible
   3-Hydroxyphenylacetate [extracellular space] + H+ [extracellular space] <-> 3-Hydroxyphenylacetate [cytosol] + H+ [cytosol]

4. (3,4-dihydroxyphenyl)acetate transport in via proton symport reversible
   (3,4-dihydroxyphenyl)acetate [extracellular space] + H+ [extracellular space] <-> (3,4-dihydroxyphenyl)acetate [cytosol] + H+ [cytosol]

5. 5-Fluorouracil transport via Faciliated Diffusion
   5-Fluorouracil [extracellular space] <-> 5-Fluorouracil [cytosol]

6. Acetoacetate Transport via Proton Symport
   Acetoacetate [extracellular space] + H+ [extracellular space] <-> Acetoacetate [cytosol] + H+ [cytosol]
   Genes: RXYL_RS12130
   MetaNetX MNXR95207

7. N-Acetyl-D-glucosamine transport via PEP:Pyr PTS, EC 2.7.1.69
   N-acetyl-D-glucosamine [extracellular space] + Phosphoenolpyruvate [cytosol] -> N-acetyl-D-glucosamine 6-phosphate(2-) [cytosol] + Pyruvate [cytosol]
   Genes: RXYL_RS08815 and RXYL_RS08820 and unknown gene and RXYL_RS08815
   MetaNetX MNXR81468

8. Adenosylcobalamin transport via ABC system
   Adenosylcobalamin [extracellular space] + ATP [cytosol] + H2O [cytosol] -> Adenosylcobalamin [cytosol] + ADP [cytosol] + H+ [cytosol] + phosphate [cytosol]
   Genes: unknown gene and RXYL_RS12390 and unknown gene
   MetaNetX MNXR79875

9. L-alanyl-L-aspartate transport via ABC system
   L-alanyl-L-aspartate [extracellular space] + ATP [cytosol] + H2O [cytosol] -> ADP [cytosol] + L-alanyl-L-aspartate [cytosol] + H+ [cytosol] + phosphate [cytosol]
   Genes: (RXYL_RS04395 or RXYL_RS17480 or RXYL_RS04365) or RXYL_RS04355 or (RXYL_RS04360 or RXYL_RS15115 or RXYL_RS04390) or (RXYL_RS12160 or RXYL_RS15130 or RXYL_RS10565) or (RXYL_RS04345 or RXYL_RS04375)
   MetaNetX MNXR66728

10. L-alanyl-L-glutamine transport via ABC system
   L-alanyl-L-glutamine [extracellular space] + ATP [cytosol] + H2O [cytosol] -> ADP [cytosol] + L-alanyl-L-glutamine [cytosol] + H+ [cytosol] + phosphate [cytosol]
   Genes: (RXYL_RS04395 or RXYL_RS04365 or RXYL_RS17480) or RXYL_RS04355 or (RXYL_RS04390 or RXYL_RS04360 or RXYL_RS15115) or (RXYL_RS10565 or RXYL_RS12160 or RXYL_RS15130) or (RXYL_RS04375 or RXYL_RS04345)
   MetaNetX MNXR66733

11. L-alanyl-L-glutamate transport via ABC system
   L-alanyl-L-glutamate [extracellular space] + ATP [cytosol] + H2O [cytosol] -> ADP [cytosol] + L-alanyl-L-glutamate [cytosol] + H+ [cytosol] + phosphate [cytosol]
   Genes: (RXYL_RS17480 or RXYL_RS04365 or RXYL_RS04395) or RXYL_RS04355 or (RXYL_RS15115 or RXYL_RS04360 or RXYL_RS04390) or (RXYL_RS10565 or RXYL_RS12160 or RXYL_RS15130) or (RXYL_RS04345 or RXYL_RS04375)
   MetaNetX MNXR27782

12. L-alanylglycine transport via ABC system
   L-alanylglycine [extracellular space] + ATP [cytosol] + H2O [cytosol] -> ADP [cytosol] + L-alanylglycine [cytosol] + H+ [cytosol] + phosphate [cytosol]
   Genes: (RXYL_RS04395 or RXYL_RS17480 or RXYL_RS04365) or RXYL_RS04355 or (RXYL_RS04390 or RXYL_RS15115 or RXYL_RS04360) or (RXYL_RS12160 or RXYL_RS15130 or RXYL_RS10565) or (RXYL_RS04375 or RXYL_RS04345)
   MetaNetX MNXR66734

13. L-alanyl-L-histidine transport via ABC system
   L-alanyl-L-histidine [extracellular space] + ATP [cytosol] + H2O [cytosol] -> ADP [cytosol] + L-alanyl-L-histidine [cytosol] + H+ [cytosol] + phosphate [cytosol]
   Genes: (RXYL_RS17480 or RXYL_RS04365 or RXYL_RS04395) or RXYL_RS04355 or (RXYL_RS04390 or RXYL_RS15115 or RXYL_RS04360) or (RXYL_RS15130 or RXYL_RS12160 or RXYL_RS10565) or (RXYL_RS04345 or RXYL_RS04375)
   MetaNetX MNXR66735

14. L-alanyl-L-leucine transport via ABC system
   L-alanyl-L-leucine [extracellular space] + ATP [cytosol] + H2O [cytosol] -> ADP [cytosol] + L-alanyl-L-leucine [cytosol] + H+ [cytosol] + phosphate [cytosol]
   Genes: (RXYL_RS04395 or RXYL_RS04365 or RXYL_RS17480) or RXYL_RS04355 or (RXYL_RS15115 or RXYL_RS04360 or RXYL_RS04390) or (RXYL_RS15130 or RXYL_RS12160 or RXYL_RS10565) or (RXYL_RS04375 or RXYL_RS04345)
   MetaNetX MNXR66736

15. L-alanyl-L-threonine transport via ABC system
   L-alanyl-L-threonine [extracellular space] + ATP [cytosol] + H2O [cytosol] -> ADP [cytosol] + L-alanyl-L-threonine [cytosol] + H+ [cytosol] + phosphate [cytosol]
   Genes: (RXYL_RS04365 or RXYL_RS17480 or RXYL_RS04395) or RXYL_RS04355 or (RXYL_RS04390 or RXYL_RS04360 or RXYL_RS15115) or (RXYL_RS12160 or RXYL_RS15130 or RXYL_RS10565) or (RXYL_RS04375 or RXYL_RS04345)
   MetaNetX MNXR79909

16. Allatoin transport in via proton symport
   Allantoin [extracellular space] + H+ [extracellular space] <-> Allantoin [cytosol] + H+ [cytosol]
   Genes: RXYL_RS01130 or RXYL_RS14150 or RXYL_RS15225 or RXYL_RS02320
   MetaNetX MNXR81660

17. arbutin transport via PEP:Pyr PTS
   Arbutin [extracellular space] + Phosphoenolpyruvate [cytosol] -> Arbutin 6-phosphate [cytosol] + Pyruvate [cytosol]
   Genes: unknown genes and RXYL_RS08820
   MetaNetX MNXR27756

18. arsenobetaine transport in via ABC system
   Arsenobetaine [extracellular space] + ATP [cytosol] + H2O [cytosol] -> ADP [cytosol] + Arsenobetaine [cytosol] + H+ [cytosol] + phosphate [cytosol]
   Genes: (RXYL_RS12890 or RXYL_RS07915) and (RXYL_RS07920 or RXYL_RS12885) and unknown gene
   MetaNetX MNXR79898

19. arsenobetaine transport in via proton symport
   Arsenobetaine [extracellular space] + H+ [extracellular space] <-> Arsenobetaine [cytosol] + H+ [cytosol]
   Genes: RXYL_RS03790
   MetaNetX MNXR79899

20. L-asparagine reversible transport via proton symport
   L-asparagine [extracellular space] + H+ [extracellular space] <-> L-asparagine [cytosol] + H+ [cytosol]
   MetaNetX MNXR849

21. arsenite transport via diffusion
   arsenite [extracellular space] <-> arsenite [cytosol]
   Genes: RXYL_RS05330 or RXYL_RS05195 or RXYL_RS05205
   MetaNetX MNXR854

22. Arsenate transport via permease
   arsenate [extracellular space] <-> arsenate [cytosol]
   Genes: RXYL_RS05330 or RXYL_RS05195 or RXYL_RS05205
   MetaNetX MNXR66725

23. Biotin transport via ABC system
   ATP [cytosol] + Biotin [extracellular space] + H2O [cytosol] -> ADP [cytosol] + Biotin [cytosol] + H+ [cytosol] + phosphate [cytosol]
   Genes: RXYL_RS14495
   MetaNetX MNXR27598

24. Butyrate Transport via Proton Symport, Reversible
   Butyrate [extracellular space] + H+ [extracellular space] <-> Butyrate [cytosol] + H+ [cytosol]
   Genes: RXYL_RS12130
   MetaNetX MNXR96353

25. Benzamide transport via proton symport
   Benzamide [extracellular space] + H+ [extracellular space] <-> Benzamide [cytosol] + H+ [cytosol]

26. beta-glucuronidase reaction product export Benzoate
   benzoate [cytosol] -> benzoate [extracellular space]

27. Calcium transport via proton antiport, irreversible
   calcium(2+) [extracellular space] + H+ [cytosol] -> calcium(2+) [cytosol] + H+ [extracellular space]
   Genes: RXYL_RS12830
   MetaNetX MNXR1036

28. Cob(1)alamin transport via ABC system, EC 3.6.3.33
   ATP [cytosol] + Cob(I)alamin [extracellular space] + H2O [cytosol] -> ADP [cytosol] + Cob(I)alamin [cytosol] + H+ [cytosol] + phosphate [cytosol]
   Genes: unknown genes and RXYL_RS12390 and unknown gene
   MetaNetX MNXR81871

29. Cob(II)alamin transport via ABC system
   ATP [cytosol] + Cob(II)alamin [extracellular space] + H2O [cytosol] -> ADP [cytosol] + Cob(II)alamin [cytosol] + H+ [cytosol] + phosphate [cytosol]
   Genes: RXYL_RS12390 and unknown genes
   MetaNetX MNXR79901

30. cadmium transport out via ABC system, EC 3.6.3.3, 3.6.3.46
   ATP [cytosol] + Cadmium [cytosol] + H2O [cytosol] -> ADP [cytosol] + Cadmium [extracellular space] + H+ [cytosol] + phosphate [cytosol]
   Genes: RXYL_RS09145 or RXYL_RS00685
   MetaNetX MNXR19981

31. cadmium transport out via antiport, reversible
   Cadmium [cytosol] + H+ [extracellular space] + potassium [extracellular space] <-> Cadmium [extracellular space] + H+ [cytosol] + potassium [cytosol]
   Genes: RXYL_RS02950 or RXYL_RS02960
   MetaNetX MNXR79902

32. potassium transport via uniport reversible (facilitated diffusion)
   potassium [extracellular space] <-> potassium [cytosol]
   MetaNetX MNXR3189

33. potassium proton antiporter irreversible
   H+ [extracellular space] + potassium [cytosol] -> H+ [cytosol] + potassium [extracellular space]
   Genes: (RXYL_RS06470 or RXYL_RS06455) or (RXYL_RS06460 or RXYL_RS06465)

34. Zinc transport out via antiport
   H+ [extracellular space] + potassium [extracellular space] + Zinc [cytosol] <-> H+ [cytosol] + potassium [cytosol] + Zinc [extracellular space]
   Genes: RXYL_RS02960 or RXYL_RS02950
   MetaNetX MNXR27629

35. zinc transport via ABC system, EC 3.6.3.5
   ATP [cytosol] + H2O [cytosol] + Zinc [extracellular space] -> ADP [cytosol] + H+ [cytosol] + phosphate [cytosol] + Zinc [cytosol]
   Genes: unknown genes and RXYL_RS05805
   MetaNetX MNXR5385

36. L-cysteinylglycine transport via ABC system
   ATP [cytosol] + L-cysteinylglycine [extracellular space] + H2O [cytosol] -> ADP [cytosol] + L-cysteinylglycine [cytosol] + H+ [cytosol] + phosphate [cytosol]
   Genes: (RXYL_RS17480 or RXYL_RS04365 or RXYL_RS04395) or RXYL_RS04355 or (RXYL_RS04390 or RXYL_RS15115 or RXYL_RS04360) or (RXYL_RS12160 or RXYL_RS15130 or RXYL_RS10565) or (RXYL_RS04345 or RXYL_RS04375)
   MetaNetX MNXR1130

37. CO2 Transporter via Diffusion
   CO2 [extracellular space] <-> CO2 [cytosol]
   MetaNetX MNXR96810

38. cobalt transport in/out via permease (no H+)
   Co2+ [cytosol] <-> Co2+ [extracellular space]
   Genes: RXYL_RS00300 or RXYL_RS15300
   MetaNetX MNXR82021

39. cytosine transport inout via proton symporter
   cytosine [extracellular space] + H+ [extracellular space] <-> cytosine [cytosol] + H+ [cytosol]
   Genes: RXYL_RS15225 or RXYL_RS02320 or RXYL_RS01130 or RXYL_RS14150
   MetaNetX MNXR1308

40. Crotono-betaine ABC transport
   ATP [cytosol] + crotonobetaine [extracellular space] + H2O [cytosol] -> ADP [cytosol] + crotonobetaine [cytosol] + H+ [cytosol] + phosphate [cytosol]
   Genes: (RXYL_RS07915 or RXYL_RS12890) and (RXYL_RS12885 or RXYL_RS07920) and unknown gene
   MetaNetX MNXR1315

41. M-diaminopimelic acid ABC transport
   meso-2,6-Diaminoheptanedioate [extracellular space] + ATP [cytosol] + H2O [cytosol] -> meso-2,6-Diaminoheptanedioate [cytosol] + ADP [cytosol] + H+ [cytosol] + phosphate [cytosol]
   MetaNetX MNXR1433

42. deoxyguanosine transport in via proton symport
   Deoxyguanosine [extracellular space] + H+ [extracellular space] -> Deoxyguanosine [cytosol] + H+ [cytosol]
   MetaNetX MNXR1529

43. Deoxyribose transport via ABC system
   ATP [cytosol] + 2-deoxy-D-ribose [extracellular space] + H2O [cytosol] -> ADP [cytosol] + 2-deoxy-D-ribose [cytosol] + H+ [cytosol] + phosphate [cytosol]
   Genes: RXYL_RS04800 and (RXYL_RS15010 or RXYL_RS02765 or RXYL_RS02000 or RXYL_RS04785 or RXYL_RS01995 or RXYL_RS09505 or RXYL_RS12975) and RXYL_RS04790 and unknown gene
   MetaNetX MNXR53371

44. 5-fluorocytosine transport via Faciliated Diffusion
   5-Fluorocytosine [extracellular space] <-> 5-Fluorocytosine [cytosol]

45. iron (II) transport via ABC system
   ATP [cytosol] + Fe2+ [extracellular space] + H2O [cytosol] -> ADP [cytosol] + Fe2+ [cytosol] + H+ [cytosol] + phosphate [cytosol]
   MetaNetX MNXR2211

46. iron (III) transport via ABC system, EC 3.6.3.30
   ATP [cytosol] + Fe3+ [extracellular space] + H2O [cytosol] -> ADP [cytosol] + Fe3+ [cytosol] + H+ [cytosol] + phosphate [cytosol]
   MetaNetX MNXR2227

47. Ferrichrome transport via ABC module
   ATP [cytosol] + Ferrichrome [extracellular space] + H2O [cytosol] -> ADP [cytosol] + Ferrichrome [cytosol] + H+ [cytosol] + phosphate [cytosol]
   Genes: unknown genes and RXYL_RS02100
   MetaNetX MNXR2233

48. iron (III) dicitrate transport via ABC system
   ATP [cytosol] + 2 Citrate [extracellular space] + Fe3+ [extracellular space] + H2O [cytosol] -> ADP [cytosol] + 2 Citrate [cytosol] + Fe3+ [cytosol] + H+ [cytosol] + phosphate [cytosol]
   Genes: (RXYL_RS02085 or RXYL_RS10215) or (RXYL_RS02090 or RXYL_RS02095)
   MetaNetX MNXR2236

49. D-fructose transport via PEP:Pyr PTS
   D-Fructose [extracellular space] + Phosphoenolpyruvate [cytosol] -> D-Fructose 1-phosphate [cytosol] + Pyruvate [cytosol]
   Genes: unknown genes and RXYL_RS08820 and unknown genes
   MetaNetX MNXR82881

50. D-galactonate transport via proton symport, reversible
   D-Galactonate [extracellular space] + H+ [extracellular space] <-> D-Galactonate [cytosol] + H+ [cytosol]
   Genes: RXYL_RS07855
   MetaNetX MNXR2503

51. Galactitol transport via PEP:Pyr PTS
   galactitol [extracellular space] + Phosphoenolpyruvate [cytosol] -> Galactitol 1-phosphate [cytosol] + Pyruvate [cytosol]
   Genes: unknown genes and RXYL_RS08820 and unknown gene
   MetaNetX MNXR2532

52. D-galactose transport via ABC system, EC 3.6.3.17
   ATP [cytosol] + D-Galactose [extracellular space] + H2O [cytosol] -> ADP [cytosol] + D-Galactose [cytosol] + H+ [cytosol] + phosphate [cytosol]
   Genes: unknown genes and RXYL_RS09515
   MetaNetX MNXR50923

53. D-glucosamine transport via PEP:Pyr PTS
   D-Glucosamine [extracellular space] + Phosphoenolpyruvate [cytosol] -> D-Glucosamine 6-phosphate [cytosol] + Pyruvate [cytosol]
   Genes: RXYL_RS08820 and unknown gene
   MetaNetX MNXR2545

54. gbbtn[c] ABC transport
   ATP [cytosol] + gamma-butyrobetaine [extracellular space] + H2O [cytosol] -> ADP [cytosol] + gamma-butyrobetaine [cytosol] + H+ [cytosol] + phosphate [cytosol]
   Genes: (RXYL_RS07915 or RXYL_RS12890) and (RXYL_RS12885 or RXYL_RS07920) and unknown gene
   MetaNetX MNXR93926

55. Glycoaldehydye reversible transport
   glycolaldehyde [extracellular space] <-> glycolaldehyde [cytosol]
   MetaNetX MNXR2566

56. D-glucose transport via ABC system, EC 3.6.3.17
   ATP [cytosol] + D-glucose [extracellular space] + H2O [cytosol] -> ADP [cytosol] + D-glucose [cytosol] + H+ [cytosol] + phosphate [cytosol]
   MetaNetX MNXR93922

57. D-glucose transport via PEP:Pyr PTS
   D-glucose [extracellular space] + Phosphoenolpyruvate [cytosol] -> D-Glucose 6-phosphate [cytosol] + Pyruvate [cytosol]
   Genes: unknown genes and RXYL_RS08820
   MetaNetX MNXR93928

58. L-glutamine transport via ABC system, EC 3.6.3.21
   ATP [cytosol] + L-glutamine [extracellular space] + H2O [cytosol] -> ADP [cytosol] + L-glutamine [cytosol] + H+ [cytosol] + phosphate [cytosol]
   Genes: unknown genes and RXYL_RS02525
   MetaNetX MNXR2704

59. L-glutamine reversible transport via proton symport
   L-glutamine [extracellular space] + H+ [extracellular space] <-> L-glutamine [cytosol] + H+ [cytosol]

60. L-glutamate transport via ABC system, EC 3.6.3.21
   ATP [cytosol] + L-glutamate [extracellular space] + H2O [cytosol] -> ADP [cytosol] + L-glutamate [cytosol] + H+ [cytosol] + phosphate [cytosol]
   Genes: RXYL_RS02520
   MetaNetX MNXR39726

61. Glycyl-L-asparagine transport via ABC system
   ATP [cytosol] + Glycyl-L-asparagine [extracellular space] + H2O [cytosol] -> ADP [cytosol] + Glycyl-L-asparagine [cytosol] + H+ [cytosol] + phosphate [cytosol]
   Genes: (RXYL_RS17480 or RXYL_RS04365 or RXYL_RS04395) or RXYL_RS04355 or (RXYL_RS15115 or RXYL_RS04360 or RXYL_RS04390) or (RXYL_RS15130 or RXYL_RS12160 or RXYL_RS10565) or (RXYL_RS04375 or RXYL_RS04345)
   MetaNetX MNXR66738

62. Glycyl-L-aspartate transport via ABC system
   ATP [cytosol] + Glycyl-L-aspartate [extracellular space] + H2O [cytosol] -> ADP [cytosol] + Glycyl-L-aspartate [cytosol] + H+ [cytosol] + phosphate [cytosol]
   Genes: (RXYL_RS04365 or RXYL_RS17480 or RXYL_RS04395) or RXYL_RS04355 or (RXYL_RS04360 or RXYL_RS15115 or RXYL_RS04390) or (RXYL_RS10565 or RXYL_RS15130 or RXYL_RS12160) or (RXYL_RS04345 or RXYL_RS04375)
   MetaNetX MNXR66732

63. Glycine betaine transport via ABC system
   ATP [cytosol] + glycine betaine [extracellular space] + H2O [cytosol] -> ADP [cytosol] + glycine betaine [cytosol] + H+ [cytosol] + phosphate [cytosol]
   Genes: ((RXYL_RS07920 or RXYL_RS12885) and unknown gene and (RXYL_RS07915 or RXYL_RS12890)) or (RXYL_RS16700 or RXYL_RS12880 or RXYL_RS02885 or RXYL_RS04970) or (RXYL_RS07915 or RXYL_RS12890)
   MetaNetX MNXR2744

64. Glycine betaine transport via proton symport, reversible
   glycine betaine [extracellular space] + H+ [extracellular space] <-> glycine betaine [cytosol] + H+ [cytosol]
   Genes: RXYL_RS03790
   MetaNetX MNXR2745

65. sn-Glycerol 3-phosphate transport via ABC system, EC 3.6.3.20
   ATP [cytosol] + Glycerol 3-phosphate [extracellular space] + H2O [cytosol] -> ADP [cytosol] + Glycerol 3-phosphate [cytosol] + H+ [cytosol] + phosphate [cytosol]
   Genes: RXYL_RS10395
   MetaNetX MNXR2750

66. Gly-Cys ABC transporter
   ATP [cytosol] + Gly-Cys [extracellular space] + H2O [cytosol] -> ADP [cytosol] + Gly-Cys [cytosol] + H+ [cytosol] + phosphate [cytosol]
   Genes: (RXYL_RS04395 or RXYL_RS17480 or RXYL_RS04365) or RXYL_RS04355 or (RXYL_RS04390 or RXYL_RS15115 or RXYL_RS04360) or (RXYL_RS10565 or RXYL_RS15130 or RXYL_RS12160) or (RXYL_RS04345 or RXYL_RS04375)
   MetaNetX MNXR29608

67. Glycerol Transport via Channel
   Glycerol [cytosol] <-> Glycerol [extracellular space]
   Genes: RXYL_RS05420
   MetaNetX MNXR100343

68. Glycyl-L-glutamine transport via ABC system
   ATP [cytosol] + Glycyl-L-glutamine [extracellular space] + H2O [cytosol] -> ADP [cytosol] + Glycyl-L-glutamine [cytosol] + H+ [cytosol] + phosphate [cytosol]
   Genes: (RXYL_RS04365 or RXYL_RS17480 or RXYL_RS04395) or RXYL_RS04355 or (RXYL_RS04360 or RXYL_RS15115 or RXYL_RS04390) or (RXYL_RS15130 or RXYL_RS12160 or RXYL_RS10565) or (RXYL_RS04345 or RXYL_RS04375)
   MetaNetX MNXR66739

69. Glycyl-L-glutamate transport via ABC system
   ATP [cytosol] + Glycyl-L-glutamate [extracellular space] + H2O [cytosol] -> ADP [cytosol] + Glycyl-L-glutamate [cytosol] + H+ [cytosol] + phosphate [cytosol]
   Genes: (RXYL_RS04395 or RXYL_RS17480 or RXYL_RS04365) or RXYL_RS04355 or (RXYL_RS04360 or RXYL_RS15115 or RXYL_RS04390) or (RXYL_RS10565 or RXYL_RS12160 or RXYL_RS15130) or (RXYL_RS04375 or RXYL_RS04345)
   MetaNetX MNXR66729

70. Transport of Glycylleucine by the Apical Pept1 Amino Acid Transporters
   Glycylleucine [extracellular space] + H+ [extracellular space] -> Glycylleucine [cytosol] + H+ [cytosol]
   Genes: (RXYL_RS04365 or RXYL_RS17480 or RXYL_RS04395) or RXYL_RS04355 or (RXYL_RS04360 or RXYL_RS15115 or RXYL_RS04390) or (RXYL_RS10565 or RXYL_RS15130 or RXYL_RS12160) or (RXYL_RS04375 or RXYL_RS04345)
   MetaNetX MNXR100350

71. Glycyl-L-methionine transport via ABC system
   ATP [cytosol] + Glycyl-L-methionine [extracellular space] + H2O [cytosol] -> ADP [cytosol] + Glycyl-L-methionine [cytosol] + H+ [cytosol] + phosphate [cytosol]
   Genes: (RXYL_RS04365 or RXYL_RS17480 or RXYL_RS04395) or RXYL_RS04355 or (RXYL_RS04390 or RXYL_RS04360 or RXYL_RS15115) or (RXYL_RS12160 or RXYL_RS15130 or RXYL_RS10565) or (RXYL_RS04345 or RXYL_RS04375)
   MetaNetX MNXR66730

72. Glycyl-L-phenylalanine transport via ABC system
   ATP [cytosol] + Glycylphenylalanine [extracellular space] + H2O [cytosol] -> ADP [cytosol] + Glycylphenylalanine [cytosol] + H+ [cytosol] + phosphate [cytosol]
   Genes: (RXYL_RS04365 or RXYL_RS17480 or RXYL_RS04395) or RXYL_RS04355 or (RXYL_RS04390 or RXYL_RS15115 or RXYL_RS04360) or (RXYL_RS10565 or RXYL_RS15130 or RXYL_RS12160) or (RXYL_RS04345 or RXYL_RS04375)
   MetaNetX MNXR29610

73. Glycyl-L-proline transport via ABC system
   ATP [cytosol] + Glycylproline [extracellular space] + H2O [cytosol] -> ADP [cytosol] + Glycylproline [cytosol] + H+ [cytosol] + phosphate [cytosol]
   Genes: (RXYL_RS17480 or RXYL_RS04365 or RXYL_RS04395) or RXYL_RS04355 or (RXYL_RS04390 or RXYL_RS15115 or RXYL_RS04360) or (RXYL_RS10565 or RXYL_RS15130 or RXYL_RS12160) or (RXYL_RS04375 or RXYL_RS04345)
   MetaNetX MNXR27780

74. Glycyl-L-tyrosine transport via ABC system
   ATP [cytosol] + Glycyl-L-tyrosine [extracellular space] + H2O [cytosol] -> ADP [cytosol] + Glycyl-L-tyrosine [cytosol] + H+ [cytosol] + phosphate [cytosol]
   Genes: (RXYL_RS04365 or RXYL_RS17480 or RXYL_RS04395) or RXYL_RS04355 or (RXYL_RS15115 or RXYL_RS04360 or RXYL_RS04390) or (RXYL_RS10565 or RXYL_RS12160 or RXYL_RS15130) or (RXYL_RS04375 or RXYL_RS04345)
   MetaNetX MNXR29611

75. H2O Transport via Diffusion
   H2O [extracellular space] <-> H2O [cytosol]
   MetaNetX MNXR98641

76. Heme transport via ABC system, EC 3.6.3.41
   ATP [cytosol] + H2O [cytosol] + Protoheme [extracellular space] -> ADP [cytosol] + H+ [cytosol] + Protoheme [cytosol] + phosphate [cytosol]
   MetaNetX MNXR76153

77. Mercury (Hg+2) ABC transporter
   ATP [cytosol] + H2O [cytosol] + Hg2+ [cytosol] -> ADP [cytosol] + H+ [cytosol] + Hg2+ [extracellular space] + phosphate [cytosol]
   Genes: RXYL_RS00685 or RXYL_RS09145
   MetaNetX MNXR2956

78. Hypoxanthine Transport
   Hypoxanthine [extracellular space] <-> Hypoxanthine [cytosol]
   Genes: RXYL_RS14810
   MetaNetX MNXR100749

79. L-isoleucine transport via ABC system
   ATP [cytosol] + H2O [cytosol] + L-isoleucine [extracellular space] -> ADP [cytosol] + H+ [cytosol] + L-isoleucine [cytosol] + phosphate [cytosol]
   Genes: (RXYL_RS01810 or RXYL_RS10185) or RXYL_RS00985 or (RXYL_RS00995 or RXYL_RS10195) or (RXYL_RS01820 or RXYL_RS10190 or RXYL_RS01815) or (RXYL_RS10200 or RXYL_RS00990 or RXYL_RS01825)
   MetaNetX MNXR3094

80. Indole-3-pyruvate decarboxylase, EC 4.1.1.43, 4.1.1.74
   H+ + Indolepyruvate <-> CO2 + indol-3-ylacetaldehyde  (cytosol)
   Genes: RXYL_RS05285
   MetaNetX MNXR3106

81. Transport of Inositol via Proton Symport, EC 2.6.1.42
   H+ [extracellular space] + myo-inositol [extracellular space] <-> H+ [cytosol] + myo-inositol [cytosol]
   MetaNetX MNXR3112

82. L-leucine transport via ABC system
   ATP [cytosol] + H2O [cytosol] + L-leucine [extracellular space] -> ADP [cytosol] + H+ [cytosol] + L-leucine [cytosol] + phosphate [cytosol]
   Genes: (RXYL_RS10185 or RXYL_RS01810) or RXYL_RS00985 or (RXYL_RS00995 or RXYL_RS10195) or (RXYL_RS01820 or RXYL_RS01815 or RXYL_RS10190) or (RXYL_RS00990 or RXYL_RS10200 or RXYL_RS01825) or RXYL_RS10205
   MetaNetX MNXR3222

83. L-Lactate Reversible Transport via Proton Symport
   H+ [extracellular space] + L-lactate [extracellular space] <-> H+ [cytosol] + L-lactate [cytosol]
   Genes: RXYL_RS06420
   MetaNetX MNXR101277

84. maltohexaose transport via ABC system
   ATP [cytosol] + H2O [cytosol] + Maltohexaose [extracellular space] -> ADP [cytosol] + H+ [cytosol] + Maltohexaose [cytosol] + phosphate [cytosol]
   Genes: RXYL_RS09985 or RXYL_RS09980 or RXYL_RS09995 or (RXYL_RS09990 or RXYL_RS03335 or RXYL_RS01085 or RXYL_RS00325 or RXYL_RS10400)
   MetaNetX MNXR55687

85. Maltotriose transport via ABC system, EC 3.6.3
   ATP [cytosol] + H2O [cytosol] + maltotriose [extracellular space] -> ADP [cytosol] + H+ [cytosol] + maltotriose [cytosol] + phosphate [cytosol]
   Genes: RXYL_RS09985 and (RXYL_RS00325 or RXYL_RS10400 or RXYL_RS09990 or RXYL_RS01085 or RXYL_RS03335) and RXYL_RS09995 and RXYL_RS09980
   MetaNetX MNXR55689

86. maltose transport via ABC system, EC 3.6.3.19
   ATP [cytosol] + H2O [cytosol] + Maltose [extracellular space] -> ADP [cytosol] + H+ [cytosol] + Maltose [cytosol] + phosphate [cytosol]
   Genes: RXYL_RS09995 or (RXYL_RS09980 and RXYL_RS09985 and (RXYL_RS10400 or RXYL_RS00325 or RXYL_RS01085 or RXYL_RS03335 or RXYL_RS09990))
   MetaNetX MNXR3403

87. maltose transport via PEP:Pyr PTS
   Maltose [extracellular space] + Phosphoenolpyruvate [cytosol] -> Maltose 6-phosphate [cytosol] + Pyruvate [cytosol]
   Genes: unknown genes and RXYL_RS08820
   MetaNetX MNXR3404

88. L-malate reversible transport via proton symport
   H+ [extracellular space] + L-malate [extracellular space] <-> H+ [cytosol] + L-malate [cytosol]
   MetaNetX MNXR3409

89. D-mannose transport via PEP:Pyr PTS
   D-Mannose [extracellular space] + Phosphoenolpyruvate [cytosol] -> D-Mannose 6-phosphate [cytosol] + Pyruvate [cytosol]
   Genes: unknown genes and RXYL_RS08820 and unknown genes
   MetaNetX MNXR3429

90. melibiose transport via ABC system (import)
   ATP [cytosol] + H2O [cytosol] + Melibiose [extracellular space] -> ADP [cytosol] + H+ [cytosol] + Melibiose [cytosol] + phosphate [cytosol]

91. L-methionyl-L-alanine transport via ABC system
   ATP [cytosol] + H2O [cytosol] + L-methionyl-L-alanine [extracellular space] -> ADP [cytosol] + H+ [cytosol] + L-methionyl-L-alanine [cytosol] + phosphate [cytosol]
   Genes: (RXYL_RS04365 or RXYL_RS17480 or RXYL_RS04395) or RXYL_RS04355 or (RXYL_RS04390 or RXYL_RS04360 or RXYL_RS15115) or (RXYL_RS10565 or RXYL_RS12160 or RXYL_RS15130) or (RXYL_RS04345 or RXYL_RS04375)
   MetaNetX MNXR79907

92. L-methionine reversible transport via proton symport
   H+ [extracellular space] + L-methionine [extracellular space] <-> H+ [cytosol] + L-methionine [cytosol]

93. mannitol transport via PEP:Pyr PTS
   D-Mannitol [extracellular space] + Phosphoenolpyruvate [cytosol] -> D-Mannitol 1-phosphate [cytosol] + Pyruvate [cytosol]
   Genes: unknown genes and RXYL_RS08820
   MetaNetX MNXR38088

94. manganese transport via ABC system, EC 3.6.3.35
   ATP [cytosol] + H2O [cytosol] + Mn2+ [extracellular space] -> ADP [cytosol] + H+ [cytosol] + Mn2+ [cytosol] + phosphate [cytosol]
   Genes: unknown gene and RXYL_RS05815 and RXYL_RS05810 and unknown gene
   MetaNetX MNXR19986

95. manganese transport in via proton symport
   H+ [extracellular space] + Mn2+ [extracellular space] -> H+ [cytosol] + Mn2+ [cytosol]
   Genes: RXYL_RS03260 or RXYL_RS01495 or RXYL_RS14390
   MetaNetX MNXR69476

96. Transport of Ammonium ion, EC 3.2.1.18
   Ammonium [extracellular space] <-> Ammonium [cytosol]
   MetaNetX MNXR82602

97. nitrite transport in via proton symport, reversible
   H+ [extracellular space] + Nitrite [extracellular space] <-> H+ [cytosol] + Nitrite [cytosol]
   Genes: RXYL_RS12430
   MetaNetX MNXR101984

98. nitrate transport in via proton symport
   H+ [extracellular space] + Nitrate [extracellular space] -> H+ [cytosol] + Nitrate [cytosol]
   Genes: RXYL_RS12430
   MetaNetX MNXR3846

99. O2 transport in via diffusion
   O2 [extracellular space] -> O2 [cytosol]

100. Oxalate secretion by diffusion
   oxalate(2-) [cytosol] -> oxalate(2-) [extracellular space]

101. Lead (Pb+2) ABC transporter
   ATP [cytosol] + H2O [cytosol] + Lead [cytosol] -> ADP [cytosol] + H+ [cytosol] + Lead [extracellular space] + phosphate [cytosol]
   Genes: RXYL_RS09145 or RXYL_RS00685
   MetaNetX MNXR94339

102. L-phenylalanine reversible transport via proton symport
   H+ [extracellular space] + L-phenylalanine [extracellular space] <-> H+ [cytosol] + L-phenylalanine [cytosol]
   MetaNetX MNXR29122

103. phosphate transport via ABC system, EC 3.6.3.27
   ATP [cytosol] + H2O [cytosol] + phosphate [extracellular space] -> ADP [cytosol] + H+ [cytosol] + 2 phosphate [cytosol]
   Genes: RXYL_RS04120 and RXYL_RS04105 and RXYL_RS04115 and RXYL_RS04110
   MetaNetX MNXR4293

104. Transport of Proline via Pat4
   L-proline [extracellular space] <-> L-proline [cytosol]
   Genes: RXYL_RS17245
   MetaNetX MNXR4457

105. L-proline transport via ABC system
   ATP [cytosol] + H2O [cytosol] + L-proline [extracellular space] -> ADP [cytosol] + H+ [cytosol] + phosphate [cytosol] + L-proline [cytosol]
   Genes: RXYL_RS04970 or RXYL_RS02885 or RXYL_RS12880 or RXYL_RS16700
   MetaNetX MNXR4453

106. L proline transport in via proton symport
   H+ [extracellular space] + L-proline [extracellular space] -> H+ [cytosol] + L-proline [cytosol]
   Genes: RXYL_RS17245

107. Putrescine-ABC transport, EC 3.6.3.31
   ATP [cytosol] + H2O [cytosol] + Putrescine [extracellular space] -> ADP [cytosol] + H+ [cytosol] + phosphate [cytosol] + Putrescine [cytosol]
   Genes: unknown gene and RXYL_RS14565 and RXYL_RS14560 and unknown gene and RXYL_RS14555 and RXYL_RS14550 and unknown gene
   MetaNetX MNXR29076

108. Ubiquinone-8 uptake via ABC transporter
   ATP [cytosol] + H2O [cytosol] + Ubiquinone-8 [extracellular space] -> ADP [cytosol] + H+ [cytosol] + phosphate [cytosol] + Ubiquinone-8 [cytosol]

109. riboflavin transport in via proton symport reversible
   H+ [extracellular space] + Riboflavin [extracellular space] <-> H+ [cytosol] + Riboflavin [cytosol]
   MetaNetX MNXR4624

110. L-rhamnose transport via proton symport
   H+ [extracellular space] + L-Rhamnose [extracellular space] <-> H+ [cytosol] + L-Rhamnose [cytosol]
   MetaNetX MNXR4632

111. salicin transport via PEP:Pyr PTS
   Phosphoenolpyruvate [cytosol] + Salicin [extracellular space] -> Pyruvate [cytosol] + Salicin 6-phosphate [cytosol]
   Genes: unknown genes and RXYL_RS08820
   MetaNetX MNXR55898

112. D sorbitol transport via PEPPyr PTS
   Phosphoenolpyruvate [cytosol] + D-glucitol [extracellular space] -> Pyruvate [cytosol] + D-Sorbitol 6-phosphate [cytosol]
   Genes: unknown genes and RXYL_RS08820 and unknown gene
   MetaNetX MNXR4785

113. L-serine reversible transport via proton symport
   H+ [extracellular space] + L-serine [extracellular space] <-> H+ [cytosol] + L-serine [cytosol]
   MetaNetX MNXR104352

114. Siroheme transport via ABC system
   ATP [cytosol] + H2O [cytosol] + Siroheme [extracellular space] -> ADP [cytosol] + H+ [cytosol] + phosphate [cytosol] + Siroheme [cytosol]

115. spermidine transport via ABC system, EC 3.6.3.31
   ATP [cytosol] + H2O [cytosol] + Spermidine [extracellular space] -> ADP [cytosol] + H+ [cytosol] + phosphate [cytosol] + Spermidine [cytosol]
   Genes: RXYL_RS14555 and unknown genes and RXYL_RS14550 and RXYL_RS14565 and unknown gene and RXYL_RS14560
   MetaNetX MNXR29075

116. succinate transport via proton symport
   H+ [extracellular space] + Succinate [extracellular space] <-> H+ [cytosol] + Succinate [cytosol]
   MetaNetX MNXR4949

117. sucrose transport via PEP:Pyr PTS, EC 2.7.1.69
   Phosphoenolpyruvate [cytosol] + Sucrose [extracellular space] -> Pyruvate [cytosol] + Sucrose 6-phosphate [cytosol]
   Genes: unknown genes and RXYL_RS08820
   MetaNetX MNXR4963

118. sulfate transport via ABC system, EC 3.6.3.25
   ATP [cytosol] + H2O [cytosol] + sulfate [extracellular space] -> ADP [cytosol] + H+ [cytosol] + phosphate [cytosol] + sulfate [cytosol]
   Genes: RXYL_RS11775
   MetaNetX MNXR4968

119. Thiamine Transport in via Proton Antiport
   H+ [cytosol] + Thiamin [extracellular space] <-> H+ [extracellular space] + Thiamin [cytosol]
   Genes: RXYL_RS02320 or RXYL_RS15225 or RXYL_RS14150 or RXYL_RS01130
   MetaNetX MNXR104829

120. trehalose transport via PEP:Pyr PTS, EC 2.7.1.69
   Phosphoenolpyruvate [cytosol] + Trehalose [extracellular space] -> Pyruvate [cytosol] + alpha,alpha-Trehalose 6-phosphate [cytosol]
   Genes: RXYL_RS08820 and unknown genes
   MetaNetX MNXR5126

121. L-tyrosine reversible transport via proton symport
   H+ [extracellular space] + L-tyrosine [extracellular space] <-> H+ [cytosol] + L-tyrosine [cytosol]
   MetaNetX MNXR5180

122. uracil transport in via proton symport reversible
   H+ [extracellular space] + uracil [extracellular space] <-> H+ [cytosol] + uracil [cytosol]
   Genes: RXYL_RS01130 or RXYL_RS14150 or RXYL_RS15225 or RXYL_RS02320
   MetaNetX MNXR5294

123. L-valine transport via ABC system
   ATP [cytosol] + H2O [cytosol] + L-valine [extracellular space] -> ADP [cytosol] + H+ [cytosol] + phosphate [cytosol] + L-valine [cytosol]
   Genes: (RXYL_RS10185 or RXYL_RS01810) or RXYL_RS00985 or (RXYL_RS10195 or RXYL_RS00995) or (RXYL_RS10190 or RXYL_RS01815 or RXYL_RS01820) or (RXYL_RS00990 or RXYL_RS10200 or RXYL_RS01825)
   MetaNetX MNXR5322

124. D-xylose transport via ABC system
   ATP [cytosol] + H2O [cytosol] + aldehydo-D-xylose [extracellular space] -> ADP [cytosol] + H+ [cytosol] + phosphate [cytosol] + aldehydo-D-xylose [cytosol]
   Genes: RXYL_RS02005 and unknown genes
   MetaNetX MNXR79874

125. Major Facilitator(MFS) TCDB:2.A.1.14.6
   Chloride [extracellular space] <-> Chloride [cytosol]
   MetaNetX MNXR1218

126. 7-Aminoclonazepam transport, reversible, hypothetical reaction
   7-Aminoclonazepam [extracellular space] <-> 7-Aminoclonazepam [cytosol]

127. 7-Amino Nitrozepam transport, reversible, hypothetical reaction
   7-Amino Nitrozepam [extracellular space] <-> 7-Amino Nitrozepam [cytosol]

128. Chloramphenicol transport, reversible, hypothetical reaction
   Chloramphenicol [extracellular space] <-> Chloramphenicol [cytosol]

129. Clonazepam transport, reversible, hypothetical reaction
   Clonazepam [extracellular space] <-> Clonazepam [cytosol]

130. Nitrosochloramphenicol transport, reversible, hypothetical reaction
   Nitrosochloramphenicol [extracellular space] <-> Nitrosochloramphenicol [cytosol]

131. Nitrazepam transport, reversible, hypothetical reaction
   Nitrazepam, Benzalin, Neozepam [extracellular space] <-> Nitrazepam, Benzalin, Neozepam [cytosol]

132. Copper transport via ABC system, EC 3.6.3.4
   ATP [cytosol] + Cu2+ [extracellular space] + H2O [cytosol] -> ADP [cytosol] + Cu2+ [cytosol] + H+ [cytosol] + phosphate [cytosol]
   Genes: RXYL_RS00685 or RXYL_RS09145 or RXYL_RS16110
   MetaNetX MNXR19990

133. Copper export via ATPase, EC 3.6.3, 3.6.3.4
   ATP [cytosol] + Cu2+ [cytosol] + H2O [cytosol] -> ADP [cytosol] + Cu2+ [extracellular space] + H+ [cytosol] + phosphate [cytosol]
   Genes: RXYL_RS00685 or RXYL_RS16110 or RXYL_RS09145
   MetaNetX MNXR19990

134. magnesium transport via ABC system, EC 3.6.3.2
   ATP [cytosol] + H2O [cytosol] + magnesium [extracellular space] -> ADP [cytosol] + H+ [cytosol] + magnesium [cytosol] + phosphate [cytosol]
   MetaNetX MNXR3513

135. magnesium transport in/out via permease (no H+)
   magnesium [cytosol] <-> magnesium [extracellular space]
   Genes: RXYL_RS00300 or RXYL_RS15300
   MetaNetX MNXR3516

136. D-ribose transport out via ABC system
   ATP [cytosol] + H2O [cytosol] + D-ribose [cytosol] -> ADP [cytosol] + H+ [cytosol] + phosphate [cytosol] + D-ribose [extracellular space]
   Genes: RXYL_RS04800 and unknown gene and (RXYL_RS15010 or RXYL_RS04785 or RXYL_RS02000 or RXYL_RS02765 or RXYL_RS01995 or RXYL_RS09505 or RXYL_RS12975) and RXYL_RS04790
   MetaNetX MNXR69860

137. D-ribose transport via ABC system, EC 3.6.3.17
   ATP [cytosol] + H2O [cytosol] + D-ribose [extracellular space] -> ADP [cytosol] + H+ [cytosol] + phosphate [cytosol] + D-ribose [cytosol]
   Genes: RXYL_RS04800 and RXYL_RS04790 and (RXYL_RS01995 or RXYL_RS09505 or RXYL_RS12975 or RXYL_RS15010 or RXYL_RS02765 or RXYL_RS04785 or RXYL_RS02000) and unknown gene
   MetaNetX MNXR69860

Genes: RXYL_RS12130, RXYL_RS08815, RXYL_RS08820, RXYL_RS12390, RXYL_RS04395, RXYL_RS17480, RXYL_RS04365, RXYL_RS04355, RXYL_RS04360, RXYL_RS15115, RXYL_RS04390, RXYL_RS12160, RXYL_RS15130, RXYL_RS10565, RXYL_RS04345, RXYL_RS04375, RXYL_RS01130, RXYL_RS14150, RXYL_RS15225, RXYL_RS02320, RXYL_RS12890, RXYL_RS07915, RXYL_RS07920, RXYL_RS12885, RXYL_RS03790, RXYL_RS05330, RXYL_RS05195, RXYL_RS05205, RXYL_RS14495, RXYL_RS12830, RXYL_RS09145, RXYL_RS00685, RXYL_RS02950, RXYL_RS02960, RXYL_RS00300, RXYL_RS15300, RXYL_RS16110, RXYL_RS04800, RXYL_RS15010, RXYL_RS02765, RXYL_RS02000, RXYL_RS04785, RXYL_RS01995, RXYL_RS09505, RXYL_RS12975, RXYL_RS04790, RXYL_RS02100, RXYL_RS02085, RXYL_RS10215, RXYL_RS02090, RXYL_RS02095, RXYL_RS07855, RXYL_RS09515, RXYL_RS02525, RXYL_RS02520, RXYL_RS16700, RXYL_RS12880, RXYL_RS02885, RXYL_RS04970, RXYL_RS10395, RXYL_RS05420, RXYL_RS14810, RXYL_RS01810, RXYL_RS10185, RXYL_RS00985, RXYL_RS00995, RXYL_RS10195, RXYL_RS01820, RXYL_RS10190, RXYL_RS01815, RXYL_RS10200, RXYL_RS00990, RXYL_RS01825, RXYL_RS05285, RXYL_RS06470, RXYL_RS06455, RXYL_RS06460, RXYL_RS06465, RXYL_RS10205, RXYL_RS06420, RXYL_RS09985, RXYL_RS09980, RXYL_RS09995, RXYL_RS09990, RXYL_RS03335, RXYL_RS01085, RXYL_RS00325, RXYL_RS10400, RXYL_RS05815, RXYL_RS05810, RXYL_RS03260, RXYL_RS01495, RXYL_RS14390, RXYL_RS12430, RXYL_RS04120, RXYL_RS04105, RXYL_RS04115, RXYL_RS04110, RXYL_RS17245, RXYL_RS14565, RXYL_RS14560, RXYL_RS14555, RXYL_RS14550, RXYL_RS11775, RXYL_RS02005, RXYL_RS05805

Subsystem: Transport, extracellular